One subsystem of Gut microbiome atlas model msp_0491, a genome-scale metabolic model of unclassified Clostridiales 4 (metagenomic species pangenome msp_0491): 11 reactions.
The model file names no subsystems; reactions are grouped by the subsystem or pathway that their identifiers have in BiGG, VMH, KEGG or MetaCyc, so a group may be only a fragment of its pathway.

- H+ + Pretyrosine → H2O + CO2 + L-Phenylalanine in the cytosol. L-Arogenate hydro-lyase (decarboxylating) (EC 4.2.1.51, 4.2.1.91), no gene assigned.
- H2O + Phosphoenolpyruvate + D-Erythrose4-phosphate → Phosphate + H+ + DAHP in the cytosol. Phosphoenolpyruvate:D-erythrose-4-phosphate (EC 2.5.1.54, 4.1.2.15), no gene assigned.
- DAHP → Phosphate + H+ + 5-Dehydroquinate in the cytosol. 2-Dehydro-3-deoxy-D-arabino-heptonate 7-phosphate phosphate-lyase (EC 4.2.3.4, 4.6.1.3), no gene assigned.
- 5-Dehydroquinate → H2O + 3-Dehydroshikimate in the cytosol. 3-Dehydroquinate hydro-lyase (EC 4.2.1.10), no gene assigned.
- NADP + Shikimate ⇌ NADPH + H+ + 3-Dehydroshikimate in the cytosol. Shikimate:NADP+ 5-oxidoreductase (EC 1.1.1.25, 1.1.1.282), no gene assigned.
- ATP + Shikimate → ADP + 3-phosphoshikimate in the cytosol. ATP:shikimate 3-phosphotransferase (EC 2.7.1.71), no gene assigned.
- Phosphoenolpyruvate + 3-phosphoshikimate ⇌ Phosphate + H+ + 5-O--1-Carboxyvinyl-3-phosphoshikimate in the cytosol. Phosphoenolpyruvate:3-phosphoshikimate (EC 2.5.1.19), no gene assigned.
- 5-O--1-Carboxyvinyl-3-phosphoshikimate → Phosphate + H+ + Chorismate in the cytosol. 5-O-(1-Carboxyvinyl)-3-phosphoshikimate phosphate-lyase (EC 4.2.3.5), no gene assigned.
- Chorismate → Prephenate in the cytosol. Chorismate pyruvatemutase (EC 5.4.99.5), no gene assigned.
- H+ + Prephenate → H2O + CO2 + Phenylpyruvate in the cytosol. Prephenate hydro-lyase (decarboxylating) (EC 4.2.1.51, 4.2.1.91), no gene assigned.
- NAD + Prephenate → NADH + CO2 + p-hydroxyphenylpyruvate in the cytosol. Prephenate:NAD+ oxidoreductase(decarboxylating) (EC 1.3.1.12, 1.3.1.43, 1.3.1.52), no gene assigned.

Subsystem: Phenylalanine, tyrosine and tryptophan biosynthesis